eciYali (ecModels, model), a genome-scale metabolic model of Yarrowia lipolytica CLIB122: subsystems with one or two reactions

Cell cycle - yeast
- H2O + FMN → phosphate + riboflavin in the extracellular. acid phosphatase (secreted) (EC 3.1.3.2), encoded by YALI0C06930g. Reaction curated in iYali4.0

Transport, vacuolar membrane
- 1-phosphatidyl-1D-myo-inositol 3,5-bisphosphate [vacuolar membrane] → 1-phosphatidyl-1D-myo-inositol 3,5-bisphosphate [cytoplasm]. 1-phosphatidyl-1D-myo-inositol 3,5-bisphosphate transport, vacuolar membrane-cytoplasm, no gene assigned. Collapsed lipid metabolism
- 1-phosphatidyl-1D-myo-inositol 3,5-bisphosphate [cytoplasm] → 1-phosphatidyl-1D-myo-inositol 3,5-bisphosphate [vacuolar membrane]. 1-phosphatidyl-1D-myo-inositol 3,5-bisphosphate transport, vacuolar membrane-cytoplasm (reversible), no gene assigned. Collapsed lipid metabolism

Transport, ER membrane to nucleus
- 1-phosphatidyl-1D-myo-inositol [endoplasmic reticulum membrane] → 1-phosphatidyl-1D-myo-inositol [nucleus]. 1-phosphatidyl-1D-myo-inositol transport, ER membrane-nucleus, no gene assigned. Collapsed lipid metabolism
- 1-phosphatidyl-1D-myo-inositol [nucleus] → 1-phosphatidyl-1D-myo-inositol [endoplasmic reticulum membrane]. 1-phosphatidyl-1D-myo-inositol transport, ER membrane-nucleus (reversible), no gene assigned. Collapsed lipid metabolism

Transport, mitochondrion
- L-leucine [mitochondrion] → L-leucine [cytoplasm]. Leucine transport, no gene assigned. Manual curation from iYali4

Phosphonate and phosphinate metabolism
- choline phosphate + CTP + H+ + 8.3417e-06 prot_Q6C8N4 → CDP-choline + diphosphate in the cytoplasm. choline phosphate cytididyltransferase (No1), encoded by YALI0D18271g.
- CTP + H+ + O-phosphoethanolamine + 0.00024155 prot_Q6CCV0 → CDP-ethanolamine + diphosphate in the cytoplasm. phosphoethanolamine cytidyltransferase (No1), encoded by YALI0C06303g.

Mannose type O-glycan biosynthesis
- dolichyl D-mannosyl phosphate [endoplasmic reticulum] + 1.0443e-07 prot_Q6C9Y4 [cytoplasm] → dolichyl phosphate [endoplasmic reticulum] + H+ [endoplasmic reticulum] + mannan [endoplasmic reticulum]. dolichyl-phosphate-mannose--protein mannosyltransferase (No1), encoded by YALI0D07370g.

Carbapenem biosynthesis
- ATP + L-glutamate + 2.4123e-05 prot_Q6CGH7 → ADP + L-gamma-glutamyl phosphate in the cytoplasm. glutamate 5-kinase (No1), encoded by YALI0A19206g.
- H+ + L-gamma-glutamyl phosphate + NADPH + 3.1271e-06 prot_Q6C421 → L-glutamic 5-semialdehyde + NADP(+) + phosphate in the cytoplasm. glutamate-5-semialdehyde dehydrogenase (No1), encoded by YALI0E30481g.

Sulfur relay system
- hydrogen peroxide [peroxisome] + TRX1 [peroxisome] + 2.9026e-07 prot_Q6C3W5 [cytoplasm] + 2.9026e-07 prot_Q6C4N1 [cytoplasm] → 2 H2O [peroxisome] + TRX1 disulphide [peroxisome]. hydrogen peroxide reductase (thioredoxin) (No1), encoded by YALI0E31647g and YALI0E25091g.

Phagosome
- ATP [cytoplasm] + H+ [cytoplasm] + H2O [cytoplasm] + 7.1225e-07 prot_Q6C0I1 [cytoplasm] + 7.1225e-07 prot_Q6C1H5 [cytoplasm] + 7.1225e-07 prot_Q6C1K0 [cytoplasm] + 7.1225e-07 prot_Q6C2A7 [cytoplasm] + 7.1225e-07 prot_Q6C3X5 [cytoplasm] + 7.1225e-07 prot_Q6C4E9 [cytoplasm] + 7.1225e-07 prot_Q6C5Q2 [cytoplasm] + 7.1225e-07 prot_Q6C6F6 [cytoplasm] + 7.1225e-07 prot_Q6C6K9 [cytoplasm] + 7.1225e-07 prot_Q6CAR5 [cytoplasm] + 7.1225e-07 prot_Q6CH91 [cytoplasm] + 7.1225e-07 prot_Q6CHD8 [cytoplasm] + 7.1225e-07 prot_W0TYM5 [cytoplasm] → ADP [cytoplasm] + 2 H+ [Golgi] + phosphate [cytoplasm]. V-ATPase, Golgi (No1), encoded by YALI0E27346g and YALI0A09900g and YALI0F24475g and YALI0D00583g and YALI0E16192g and YALI0F09405g and YALI0E11355g and YALI0A11143g and YALI0F16181g and YALI0E09933g and YALI0F15631g and YALI0E31471g and YALI0E08617g.
- ATP [cytoplasm] + H+ [cytoplasm] + H2O [cytoplasm] + 7.1225e-07 prot_Q6C0I1 [cytoplasm] + 7.1225e-07 prot_Q6C1H5 [cytoplasm] + 7.1225e-07 prot_Q6C1K0 [cytoplasm] + 7.1225e-07 prot_Q6C2A7 [cytoplasm] + 7.1225e-07 prot_Q6C3X5 [cytoplasm] + 7.1225e-07 prot_Q6C4E9 [cytoplasm] + 7.1225e-07 prot_Q6C5Q2 [cytoplasm] + 7.1225e-07 prot_Q6C6F6 [cytoplasm] + 7.1225e-07 prot_Q6C6K9 [cytoplasm] + 7.1225e-07 prot_Q6CAR5 [cytoplasm] + 7.1225e-07 prot_Q6CH91 [cytoplasm] + 7.1225e-07 prot_Q6CHD8 [cytoplasm] + 7.1225e-07 prot_W0TYM5 [cytoplasm] → ADP [cytoplasm] + 2 H+ [vacuole] + phosphate [cytoplasm]. V-ATPase, vacuole (No1), encoded by YALI0E27346g and YALI0A09900g and YALI0F24475g and YALI0D00583g and YALI0E16192g and YALI0F09405g and YALI0E11355g and YALI0A11143g and YALI0F16181g and YALI0E09933g and YALI0F15631g and YALI0E31471g and YALI0E08617g.

AGE-RAGE signaling pathway in diabetic complications
- H2O + 1-phosphatidyl-1D-myo-inositol 4,5-bisphosphate + 3.2023e-07 prot_Q6CD33 → H+ + 1D-myo-inositol 1,4,5-trisphosphate + diglyceride in the cytoplasm. PI 4,5-P2 phospholipase C (No1), encoded by YALI0C04180g.
- H2O [nucleus] + 1-phosphatidyl-1D-myo-inositol 4,5-bisphosphate [nucleus] + 3.2023e-07 prot_Q6CD33 [cytoplasm] → 1D-myo-inositol 1,4,5-trisphosphate [nucleus] + H+ [nucleus] + diglyceride [nucleus]. PI 4,5-P2 phospholipase C (No1), encoded by YALI0C04180g.